Pathway: Glycine, serine and threonine metabolism - Anarhichas minor (spotted wolffish)
KEGG pathway amir00260
Organism: Anarhichas minor (spotted wolffish) (Eukaryotes > Animals > Fishes > other Teleostei)
The steps and any description are KEGG's general ones. This genome's genes are matched to them by orthology.
Only part of this genome's gene assignments is listed here.
Class: Metabolism > Amino acid metabolism

Creatine pathway (module M00047, complete in this genome):
1. L-Arginine => Guanidinoacetate. L-Arginine + Glycine <=> L-Ornithine + Guanidinoacetate (R00565, EC 2.1.4.1). Catalysed by glycine amidinotransferase: gatm (142933544).
2. Guanidinoacetate => Creatine. S-Adenosyl-L-methionine + Guanidinoacetate <=> S-Adenosyl-L-homocysteine + Creatine (R01883, EC 2.1.1.2). Catalysed by guanidinoacetate N-methyltransferase: gamt (142947003).
3. Creatine => Phosphocreatine. ATP + Creatine <=> ADP + Phosphocreatine (R01881, EC 2.7.3.2). Catalysed by creatine kinase: 142948109, 142957372, ckba (142967752), ckmt2a (142968765), ckbb (142971584).
4. Phosphocreatine => Creatinine. Phosphocreatine <=> Creatinine + Orthophosphate (R07420). Non-enzymatic.

Betaine metabolism, animals, betaine => glycine (module M00974, complete in this genome):
1. Betaine => N,N-Dimethylglycine. Reaction R02821.
2. N,N-Dimethylglycine => Sarcosine. N,N-Dimethylglycine + Tetrahydrofolate + Electron-transferring flavoprotein <=> Sarcosine + 5,10-Methylenetetrahydrofolate + Reduced electron-transferring flavoprotein (R01565, EC 1.5.8.4). Catalysed by dimethylglycine dehydrogenase: dmgdh (142954934).
3. Sarcosine => Glycine. Sarcosine + Tetrahydrofolate + Electron-transferring flavoprotein <=> Glycine + 5,10-Methylenetetrahydrofolate + Reduced electron-transferring flavoprotein (R00611, EC 1.5.8.3). Catalysed by sarcosine dehydrogenase: sardh (142935458).

Serine biosynthesis, glycerate-3P => serine (module M00020, partly present):
1. 3-Phospho-D-glycerate <=> 3-Phosphonooxypyruvate. Reaction R01513.
2. 3-Phosphonooxypyruvate <=> O-Phospho-L-serine. O-Phospho-L-serine + 2-Oxoglutarate <=> 3-Phosphonooxypyruvate + L-Glutamate (R04173, EC 2.6.1.52). Catalysed by phosphoserine aminotransferase: psat1 (142957314).
3. O-Phospho-L-serine => L-Serine. O-Phospho-L-serine + H2O <=> L-Serine + Orthophosphate (R00582, EC 3.1.3.3). Catalysed by phosphoserine phosphatase: psph (142959077).

Glycine cleavage system (module M00621, partly present):
1. Glycine + Lipoylprotein => [Protein]-S8-aminomethyldihydrolipoyllysine + CO2. Reaction R03425.
2. [Protein]-S8-aminomethyldihydrolipoyllysine + Tetrahydrofolate <=> Dihydrolipoylprotein + 5,10-Methylenetetrahydrofolate + Ammonia (R04125, EC 2.1.2.10). Catalysed by glycine cleavage system T protein (aminomethyltransferase): amt (142948581).
3. Dihydrolipoylprotein => Lipoylprotein. Dihydrolipoylprotein + NAD+ <=> Lipoylprotein + NADH + H+ (R03815, EC 1.8.1.4). Catalysed by dihydrolipoyl dehydrogenase: dld (142943624).
4. From the substrate of step 2: Glycine + Tetrahydrofolate => Ammonia + 5,10-Methylenetetrahydrofolate. Glycine + Tetrahydrofolate + NAD+ <=> 5,10-Methylenetetrahydrofolate + Ammonia + CO2 + NADH + H+ (R01221, EC 1.4.1.27). Catalysed by dihydrolipoyl dehydrogenase: dld; glycine cleavage system T protein (aminomethyltransferase): amt; glycine cleavage system H protein: 142947425.

Further reactions:
  L-Serine + L-Homocysteine => L-Cystathionine. L-Serine + L-Homocysteine <=> L-Cystathionine + H2O (R01290, EC 4.2.1.22). Catalysed by cystathionine beta-synthase: cbsa (142952600).
  Choline => Betaine aldehyde. Choline + Acceptor <=> Betaine aldehyde + Reduced acceptor (R01025, EC 1.1.99.1). Catalysed by choline dehydrogenase: chdh (142951947).
  Glycine => Glyoxylate. Glycine + H2O + Oxygen <=> Glyoxylate + Ammonia + Hydrogen peroxide (R00366, EC 1.4.3.3). Catalysed by D-amino-acid oxidase: 142957601.
  Glycine <=> L-2-Amino-3-oxobutanoic acid. Acetyl-CoA + Glycine <=> CoA + L-2-Amino-3-oxobutanoic acid (R00371, EC 2.3.1.29). Catalysed by glycine C-acetyltransferase: gcat (142941701).
  Aminoacetone => Methylglyoxal. Aminoacetone + H2O + Oxygen <=> Methylglyoxal + Ammonia + Hydrogen peroxide (R02529, EC 1.4.3.21, 1.4.3.4). Catalysed by monoamine oxidase: maoa (142969948); primary-amine oxidase: aoc2 (142938590).
  Glycine <=> Glyoxylate. Glycine + 2-Oxoglutarate <=> Glyoxylate + L-Glutamate (R00372, EC 2.6.1.44). Catalysed by alanine-glyoxylate transaminase / (R)-3-amino-2-methylpropionate-pyruvate transaminase: 142959560; alanine-glyoxylate transaminase / serine-glyoxylate transaminase / serine-pyruvate transaminase: agxta (142935169), agxtb (142956733).
  Glycine => 5-Aminolevulinate. Succinyl-CoA + Glycine <=> 5-Aminolevulinate + CoA + CO2 (R00830, EC 2.3.1.37). Catalysed by 5-aminolevulinate synthase: 142952679, alas1 (142970518).
  L-Threonine => L-2-Amino-3-oxobutanoic acid. L-Threonine + NAD+ <=> L-2-Amino-3-oxobutanoic acid + NADH + H+ (R01465, EC 1.1.1.103). Catalysed by threonine 3-dehydrogenase: tdh (142941589), tdh2 (142968381).
  L-Serine <=> Hydroxypyruvate. L-Serine + Pyruvate <=> Hydroxypyruvate + L-Alanine (R00585, EC 2.6.1.51). Catalysed by alanine-glyoxylate transaminase / serine-glyoxylate transaminase / serine-pyruvate transaminase: agxta, agxtb.
  L-Serine <=> Glycine. L-Serine + Glyoxylate <=> Hydroxypyruvate + Glycine (R00588, EC 2.6.1.45). Catalysed by alanine-glyoxylate transaminase / serine-glyoxylate transaminase / serine-pyruvate transaminase: agxta, agxtb.
  D-Serine <=> Pyruvate. D-Serine <=> Pyruvate + Ammonia (R00221, EC 4.3.1.18). Catalysed by D-serine ammonia-lyase: 142956361.
  L-Serine => L-Cysteine. L-Serine + Hydrogen sulfide <=> L-Cysteine + H2O (R00891, EC 4.2.1.22). Catalysed by cystathionine beta-synthase: cbsa.
  D-Glycerate <=> Hydroxypyruvate. D-Glycerate + NAD+ <=> Hydroxypyruvate + NADH + H+ (R01388, EC 1.1.1.81). Catalysed by glyoxylate/hydroxypyruvate reductase: grhprb (142948195), grhpra (142962419).
  D-Glycerate <=> Hydroxypyruvate. D-Glycerate + NADP+ <=> Hydroxypyruvate + NADPH + H+ (R01392, EC 1.1.1.79, 1.1.1.81). Catalysed by glyoxylate/hydroxypyruvate reductase: grhprb, grhpra.
  2-Phospho-D-glycerate <=> 3-Phospho-D-glycerate (R01518, EC 5.4.2.11). Catalysed by 2,3-bisphosphoglycerate-dependent phosphoglycerate mutase: 142933026, 142948458; bisphosphoglycerate/phosphoglycerate mutase: bpgm (142947650).

Modules complete in this genome:
  Creatine pathway (M00047)
  Betaine metabolism, animals, betaine => glycine (M00974)
